A KEGG organism pathway
Organism: Georgenia sp. TF02-10 (Prokaryotes > Bacteria > Actinomycetota > Georgenia)
The steps and any description are KEGG's general ones. This genome's genes are matched to them by orthology.
Only part of this genome's gene assignments is listed here.

## Reactions
- 1,2-Diacyl-sn-glycerol => Phosphatidate. ATP + 1,2-Diacyl-sn-glycerol <=> ADP + Phosphatidate (R02240, EC 2.7.1.107). Catalysed by diacylglycerol kinase (ATP): MF406_09080.
- CDP-diacylglycerol => Phosphatidylglycerophosphate. CDP-diacylglycerol + sn-Glycerol 3-phosphate <=> CMP + Phosphatidylglycerophosphate (R01801, EC 2.7.8.5). Catalysed by CDP-diacylglycerol---glycerol-3-phosphate 3-phosphatidyltransferase: pgsA (MF406_06835), pgsA (MF406_18120).
- CDP-diacylglycerol + Phosphatidylglycerol => Cardiolipin. Phosphatidylglycerol + CDP-diacylglycerol <=> Cardiolipin + CMP (R02030, EC 2.7.8.41). Catalysed by cardiolipin synthase (CMP-forming): MF406_08880.

Name of this pathway: Glycerophospholipid metabolism - Georgenia sp. TF02-10
KEGG pathway gew00564
Class: Metabolism > Lipid metabolism
